Organism: Vibrio xiamenensis. Proteins placed by automatic annotation (unreviewed entries).

Sub-pathway: N-formimidoyl-L-glutamate from L-histidine
Step 1 of 3: histidine ammonia-lyase (EC 4.3.1.3). Genes: hutH (SAMN04488136_105160, A0A1G7YJ46)
  L-histidine = trans-urocanate + NH4(+) [RHEA:21232]
Step 2 of 3: urocanate hydratase (EC 4.2.1.49). Genes: hutU (SAMN04488136_1337, A0A1G8FXR9)
  4-imidazolone-5-propanoate = trans-urocanate + H2O [RHEA:13101]
Step 3 of 3: imidazolonepropionase (EC 3.5.2.7). Genes: hutI (SAMN04488136_105159, A0A1G7YIM4)
  4-imidazolone-5-propanoate + H2O = N-formimidoyl-L-glutamate [RHEA:23660]

Pathway: L-histidine degradation into L-glutamate (amino-acid degradation) in Vibrio xiamenensis.
